Tricarboxylic acid cycle in Tripterygium wilfordii

Class: Carbohydrate metabolism. Proteins placed by automatic annotation (unreviewed entries).

Sub-pathway: succinate from succinyl-CoA (ligase route)
Step 1 of 1: succinate--CoA ligase (ADP-forming) (EC 6.2.1.5). Genes: HS088_TW20G00767 (A0A7J7C8B8), HS088_TW16G00411 (A0A7J7CIU2), HS088_TW12G00170 (A0A7J7CY29), HS088_TW10G00840 (A0A7J7D684)
  succinate + ATP + CoA = succinyl-CoA + ADP + phosphate [RHEA:17661]

Sub-pathway: fumarate from succinate (eukaryal route)
Step 1 of 1: succinate dehydrogenase (EC 1.3.5.1). Genes: HS088_TW14G00173 (A0A7J7CPN3), HS088_TW11G00507 (A0A7J7D2E1), HS088_TW06G01094 (A0A7J7DKT8)
  a quinone + succinate = fumarate + a quinol [RHEA:40523]
